N(7)-methylguanine-tRNA biosynthesis in Yersinia thracica

Class: tRNA modification. Proteins placed by automatic annotation (unreviewed entries).

Member: tRNA (guanine(46)-N(7))-methyltransferase (EC 2.1.1.33). Genes: trmB (ERS008472_03514, A0A0T9QNG5)
  guanosine(46) in tRNA + S-adenosyl-L-methionine = N(7)-methylguanosine(46) in tRNA + S-adenosyl-L-homocysteine [RHEA:42708]
